# Protein homeostasis > ubiquitin-proteasome system > 26S proteasome > 20S core particle > beta-type components > component beta type-2

Organism: Carpinus fangiana
Source: MapMan bin assignment (PLAZA 5.0)

Genes assigned to this bin (2):
- Cfa007326
- Cfa009247

Identifier: 19.2.5.1.2.2
Parent bin: Protein homeostasis > ubiquitin-proteasome system > 26S proteasome > 20S core particle > beta-type components
